A KEGG organism pathway
Organism: Dermochelys coriacea (leatherback sea turtle) (Eukaryotes > Animals > Reptiles > Testudines)
Derived from the reference map by orthology, which does not show that the pathway is active here.

## Genes
  AMPD1 (119846217): AMP deaminase 1 [K01490; EC 3.5.4.6]
  AMPD2 (119846460): AMP deaminase 2 isoform X1 [K01490; EC 3.5.4.6]
  AMPD3 (119857102): AMP deaminase 3 [K01490; EC 3.5.4.6]
  119847680: sodium/potassium-transporting ATPase subunit alpha-2 [K01539; EC 7.2.2.13]
  ATP1A3 (119847731): sodium/potassium-transporting ATPase subunit alpha-3 isoform X1 [K01539; EC 7.2.2.13]
  ATP1A1 (119852195): sodium/potassium-transporting ATPase subunit alpha-1 isoform X1 [K01539; EC 7.2.2.13]
  ATP1B1 (119847407): sodium/potassium-transporting ATPase subunit beta [K01540]
  ATP1B2 (119849277): sodium/potassium-transporting ATPase subunit beta [K01540]
  ATP1B3 (119861457): sodium/potassium-transporting ATPase subunit beta [K01540]
  ATP1B4 (119861478): sodium/potassium-transporting ATPase subunit beta [K01540]
  ENO1 (119844968): alpha-enolase [K01689; EC 4.2.1.11]
  ENO3 (119849292): beta-enolase isoform X2 [K01689; EC 4.2.1.11]
  ENO2 (119849879): gamma-enolase [K01689; EC 4.2.1.11]
  FMN2 (119853843): formin 2 [K02184]
  DAAM2 (119853153): dishevelled associated activator of morphogenesis [K04512]
  DAAM1 (119857593): dishevelled associated activator of morphogenesis [K04512]
  THBS3 (119847970): thrombospondin 2/3/4/5 [K04659]
  COMP (119848257): thrombospondin 2/3/4/5 [K04659]
  THBS2 (119853937): thrombospondin 2/3/4/5 [K04659]
  THBS4 (119855656): thrombospondin 2/3/4/5 [K04659]
  DCN (119859559): decorin [K04660]
  LAMA1 (119852129): laminin, alpha 1/2 [K05637]
  LAMA2 (119853872): laminin, alpha 1/2 [K05637]
  ACTG1 (119842554): actin, cytoplasmic 2 [K05692]
  ACTL8 (119844994): actin-like protein 8 [K05692]
  ACTBL2 (119855657): LOW QUALITY PROTEIN: beta-actin-like protein 2 [K05692]
  ACTB (119862018): actin, cytoplasmic 1 [K05692]
  119862086: actin, cytoplasmic type 5-like [K05692]
  119862090: actin, cytoplasmic type 5 [K05692]
  VCL (119858346): vinculin [K05700]
  FN1 (119863178): fibronectin 1 [K05717]
  ITGB1 (119850759): integrin beta 1 [K05719]
  MYL1 (119863431): myosin light chain 1 [K05738]
  DIAPH1 (119859664): diaphanous 1 [K05740]
  DIAPH2 (119860939): diaphanous 2 [K05741]
  DIAPH3 (119849167): diaphanous 3 [K05745]
  TNNC1 (119858963): troponin C, slow skeletal and cardiac muscles [K05865]
  SPTAN1 (119844376): spectrin alpha, non-erythrocytic (fodrin) [K06114]
  SPTBN4 (119847361): spectrin beta, non-erythrocytic 1/4/5 [K06115]
  SPTBN1 (119852724): spectrin beta, non-erythrocytic 1/4/5 [K06115]
  SPTBN5 (119857263): spectrin beta, non-erythrocytic 1/4/5 [K06115]
  COL1A1 (119848926): collagen type I alpha [K06236]
  COL1A2 (119850815): collagen type I alpha [K06236]
  COL4A2 (119851760): collagen type IV alpha [K06237]
  COL4A1 (119851766): collagen type IV alpha [K06237]
  COL4A5 (119861123): collagen type IV alpha [K06237]
  COL4A6 (119861655): collagen type IV alpha [K06237]
  COL4A3 (119861694): collagen type IV alpha [K06237]
  COL4A4 (119861845): collagen type IV alpha [K06237]
  119850867: collagen type VI alpha [K06238]
  COL6A6 (119850868): collagen type VI alpha [K06238]
  COL6A2 (119863410): collagen type VI alpha [K06238]
  COL6A3 (119863443): collagen type VI alpha [K06238]
  COL6A1 (119863652): collagen type VI alpha [K06238]
  AGRN (119845130): agrin [K06254]
  HSPG2 (119845091): basement membrane-specific heparan sulfate proteoglycan core protein [K06255]
  SDC1 (119852467): syndecan 1 [K06257]
  DAG1 (119859042): dystroglycan 1 [K06265]
  TLN1 (119855525): talin [K06271]
  TLN2 (119862462): talin [K06271]
  ZYX (119851553): zyxin [K06273]
  ITGA2B (119849089): integrin alpha 2B [K06476]
  ITGA1 (119855668): integrin alpha 1 [K06480]
  ITGA2 (119856335): integrin alpha 2 [K06481]
  ITGA3 (119849108): integrin alpha 3 [K06482]
  ITGA4 (119863299): integrin alpha 4 [K06483]
  ITGA5 (119845903): integrin alpha-5 isoform X1 [K06484]
  ITGA6 (119863666): integrin alpha 6 [K06485]
  ITGAV (119863804): integrin alpha V [K06487]
  ITGB3 (119848971): integrin beta-3 isoform X1 [K06493]
  ITGB4 (119842743): integrin beta 4 [K06525]
  ITGA7 (119845826): integrin alpha 7 [K06583]
  ITGA8 (119851893): integrin alpha 8 [K06584]
  ITGA9 (119852139): integrin alpha 9 [K06585]
  ITGA10 (119847753): integrin alpha 10 [K06586]
  ITGA11 (119862538): integrin alpha 11 [K06587]
  ITGB5 (119863767): integrin beta 5 [K06588]
  ITGB6 (119863723): integrin beta 6 [K06589]
  ITGB7 (119845702): integrin beta 7 [K06590]
  ITGB8 (119851928): integrin beta 8 [K06591]
  VCAN (119855923): versican core protein [K06793]
  FBN1 (119862351): fibrillin 1 [K06825]
  NID1 (119853923): nidogen (entactin) [K06826]
  NID2 (119856853): nidogen (entactin) [K06826]
  119852084: desmoglein 2 [K07597]
  DSC1 (119851666): desmocollin 2 [K07601]
  VIM (119851065): vimentin [K07606]
  DES (119863707): desmin [K07610]
  LMNB2 (119848272): lamin B [K07611]
  LMNB1 (119855640): lamin B [K07611]
  119862759: lamin B [K07611]
  BGN (119847148): biglycan [K08118]
  COL9A3 (119841934): collagen type IX alpha [K08131]
  COL9A2 (119845338): collagen type IX alpha [K08131]
  COL9A1 (119854097): collagen type IX alpha [K08131]
  CAPN3 (119856903): calpain-3 isoform X1 [K08573; EC 3.4.22.54]
  ANK2 (119854294): ankyrin-2 [K09255]
  ANK3 (119858296): ankyrin-3 [K09259]
  TPM3 (119847595): tropomyosin 3 [K09290]
  CSRP1 (119846472): cysteine and glycine-rich protein 1 [K09377]
  CSRP2 (119849977): cysteine and glycine-rich protein 2 [K09377]
  CSRP3 (119856690): cysteine and glycine-rich protein 3 [K09377]
  JUP (119848937): junction plakoglobin [K10056]
  MYL2 (119843723): myosin regulatory light chain 2 [K10351]
  MYH10 (119842538): myosin heavy chain 9/10/11/14 [K10352]
  MYH9 (119849657): myosin heavy chain 9/10/11/14 [K10352]
  MYH11 (119862942): myosin heavy chain 9/10/11/14 [K10352]
  ACTA1 (119853063): actin, alpha skeletal muscle [K10354]
  CAPZA1 (119846459): F-actin-capping protein subunit alpha-1 [K10364]
  CAPZA3 (119856027): LOW QUALITY PROTEIN: F-actin-capping protein subunit alpha-3 [K10364]
  119863064: F-actin-capping protein subunit alpha-1-like [K10364]
  CAPZA2 (119863248): F-actin-capping protein subunit alpha-2 [K10364]
  CAPZB (119844944): F-actin-capping protein subunit beta isoform X1 [K10365]
  TNNI1 (119846544): troponin I, slow skeletal muscle [K10371]
  TNNT1 (119847127): troponin T, slow skeletal muscle [K10372]
  TPM1 (119862293): tropomyosin 1 [K10373]
  TPM2 (119855785): tropomyosin 2 [K10374]
  TPM4 (119848211): tropomyosin 4 [K10375]
  DSP (119851219): desmoplakin [K10381]
  PLEC (119851604): plectin [K10388]
  TRIM54 (119853175): tripartite motif-containing protein 54 isoform X1 [K10653]
  119842135: tripartite motif-containing protein 54-like [K10654]
  TRIM55 (119851158): tripartite motif-containing protein 55 isoform X2 [K10654]
  TRIM63 (119845503): E3 ubiquitin-protein ligase TRIM63 isoform X1 [K10655; EC 2.3.2.27]
  119842018: troponin C, skeletal muscle [K12042]
  TNNC2 (119842046): troponin C, skeletal muscle [K12042]
  TNNI2 (119857568): troponin I, fast skeletal muscle [K12043]
  TNNI3 (119847253): troponin I, cardiac muscle [K12044]
  TNNT2 (119846495): troponin T, cardiac muscle [K12045]
  TNNT3 (119857060): troponin T, fast skeletal muscle [K12046]
  119857048: actin, alpha cardiac muscle [K12314]
  ACTC1 (119857458): actin, alpha cardiac muscle [K12314]
  ACTG2 (119848817): actin, gamma-enteric smooth muscle [K12315]
  MYBPC1 (119856540): myosin-binding protein C, slow-type [K12557]
  MYBPC2 (119847030): myosin-binding protein C, fast-type [K12558]
  SGCD (119860800): delta-sarcoglycan [K12563]
  SGCG (119842863): gamma-sarcoglycan [K12564]
  SGCA (119849047): alpha-sarcoglycan [K12565]
  SGCB (119855019): beta-sarcoglycan [K12566]
  TTN (119863516): titin [K12567; EC 2.7.11.1]
  MYBPC3 (119857316): myosin-binding protein C, cardiac-type [K12568]
  EMD (119847009): emerin [K12569]
  LMNA (119847618): lamin A/C [K12641]
  PKP2 (119860055): plakophilin 2 [K12642]
  MYL3 (119851246): myosin light chain 3 [K12749]
  MYL4 (119848930): myosin light chain 4 [K12750]
  MYL5 (119855592): myosin regulatory light chain 5 [K12753]
  MYL7 (119848687): myosin regulatory light chain 7 [K12754]
  MYL9 (119842077): myosin regulatory light chain 9 [K12755]
  MYL11 (119856765): fast skeletal myosin light chain 2 [K12758]
  ELN (119844733): elastin [K14211]
  FHL1 (119861839): four and a half LIM domains protein 1 [K14365]
  FHL2 (119849873): four and a half LIM domains protein 2 [K14380]
  SDC3 (119845560): syndecan 3 [K16337]
  SDC4 (119842148): syndecan 4 [K16338]
  THBS1 (119857170): thrombospondin 1 [K16857]
  FBLN1 (119850000): fibulin 1/2 [K17307]
  FBLN2 (119859426): fibulin 1/2 [K17307]
  OBSCN (119850698): obscurin [K17531; EC 2.7.11.1]
  NEB (119863778): nebulin [K18267]
  SYNE1 (119853664): LOW QUALITY PROTEIN: nesprin-1 [K19326]
  SYNE2 (119856677): LOW QUALITY PROTEIN: nesprin-2 [K19346]
  SUN2 (119855736): SUN domain-containing protein 2 isoform X1 [K19347]
  SUN1 (119862474): SUN domain-containing protein 1 isoform X6 [K19347]
  LBR (119853166): delta(14)-sterol reductase LBR isoform X1 [K19532; EC 1.3.1.70]
  COL3A1 (119863372): collagen type III alpha [K19720]
  COL11A2 (119842687): collagen type V/XI/XXIV/XXVII, alpha [K19721]
  COL5A1 (119844110): collagen type V/XI/XXIV/XXVII, alpha [K19721]
  COL27A1 (119844266): collagen type V/XI/XXIV/XXVII, alpha [K19721]
  119844294: collagen type V/XI/XXIV/XXVII, alpha [K19721]
  COL5A3 (119845995): collagen type V/XI/XXIV/XXVII, alpha [K19721]
  COL24A1 (119859895): collagen type V/XI/XXIV/XXVII, alpha [K19721]
  COL11A1 (119860631): collagen type V/XI/XXIV/XXVII, alpha [K19721]
  COL5A2 (119863602): collagen type V/XI/XXIV/XXVII, alpha [K19721]
  PDLIM5 (119854535): PDZ and LIM domain protein 5/6/7 [K19867]
  LDB3 (119858651): PDZ and LIM domain protein 5/6/7 [K19867]
  PDLIM7 (119860048): PDZ and LIM domain protein 5/6/7 [K19867]
  MYOT (119860041): myotilin [K19875]
  TCAP (119849121): telethonin [K19879]
  119849122: telethonin-like [K19879]
  ACTN2 (119854059): actinin alpha 2/3 [K21073]
  ACTN3 (119858258): actinin alpha 2/3 [K21073]
  ANKRD1 (119858868): ankyrin repeat domain-containing protein 1 [K21433]
  ANKRD23 (119848676): ankyrin repeat domain-containing protein 23 [K21438]
  SYNE3 (119856860): nesprin-3 isoform X3 [K21761]
  MYPN (119859006): myopalladin [K22028]
  LMOD2 (119842714): leiomodin [K22030]
  LMOD1 (119846397): leiomodin [K22030]
  LMOD3 (119858929): leiomodin [K22030]
  SSPN (119850654): sarcospan [K22194]
  FBN3 (119848420): fibrillin 2/3 [K23342]
  FBN2 (119855909): fibrillin 2/3 [K23342]
  PDLIM2 (119848706): PDZ and LIM domain protein 1/2/3/4 [K23353]
  PDLIM3 (119855175): PDZ and LIM domain protein 1/2/3/4 [K23353]
  PDLIM1 (119858578): PDZ and LIM domain protein 1/2/3/4 [K23353]
  PDLIM4 (119859992): PDZ and LIM domain protein 1/2/3/4 [K23353]
  SPTBN2 (119858451): spectrin beta, non-erythrocytic 2 [K23932]
  FMNL3 (119845713): formic-like protein [K23957]
  FMNL1 (119849052): formic-like protein [K23957]
  FMNL2 (119863284): formic-like protein [K23957]
  SNTA1 (119841878): alpha-syntrophin [K24063]
  SNTB2 (119841281): beta-syntrophin [K24064]
  SNTB1 (119851827): beta-syntrophin [K24064]
  SYNPO2 (119854572): synaptopodin-2 [K24066]
  119842793: myosin heavy chain, skeletal muscle, adult-like isoform X1 [K24220]
  119842794: myosin-1B-like [K24220]
  FHL3 (119845302): four and a half LIM domains protein 3 [K24414]
  NRAP (119858699): nebulin-related-anchoring protein [K24421]
  MYBPH (119846426): myosin-binding protein H [K24494]
  MYOM3 (119845491): myomesin [K24495]
  MYOM1 (119851965): myomesin [K24495]
  MYOM2 (119853132): myomesin [K24495]
  NEBL (119851921): nebulette [K25865]
  DTNA (119851426): dystrobrevin alpha [K26998]
  SGCE (119852028): epsilon-sarcoglycan [K27061]
  SGCZ (119855252): zeta-sarcoglycan [K27062]
  XIRP1 (119851753): xin actin-binding repeat-containing protein [K27381]
  XIRP2 (119863381): xin actin-binding repeat-containing protein [K27381]
  CKM (119847485): creatine kinase M-type [K27382; EC 2.7.3.2]
  FLNC (119841943): filamin-C [K27393]
  TMEM43 (119858407): transmembrane protein 43 [K27488]

This pathway is Cytoskeleton in muscle cells - Dermochelys coriacea (leatherback sea turtle).
KEGG pathway dcc04820
Class: Cellular Processes > Cell motility
